FAD biosynthesis in Ureibacillus sinduriensis BLB-1 = JCM 15800

Class: Cofactor biosynthesis. Proteins placed by automatic annotation (unreviewed entries).

Sub-pathway: FAD from FMN
Step 1 of 1: FAD synthase (EC 2.7.7.2); riboflavin kinase (EC 2.7.1.26). Genes: CD33_18175 (A0A0A3HNI2)
  FMN + ATP + H(+) = FAD + diphosphate [RHEA:17237]
  riboflavin + ATP = FMN + ADP + H(+) [RHEA:14357]
